Fatty acid biosynthesis in Alkaliphilus oremlandii OhILAs

Class: Lipid metabolism. Proteins placed by automatic annotation (unreviewed entries).

Member: beta-ketoacyl-[acyl-carrier-protein] synthase III (EC 2.3.1.180); branched-chain beta-ketoacyl-[acyl-carrier-protein] synthase (EC 2.3.1.300). Genes: fabH (Clos_1452, A8MHA9)
  malonyl-[ACP] + acetyl-CoA + H(+) = 3-oxobutanoyl-[ACP] + CO2 + CoA [RHEA:12080]
  2-methylpropanoyl-CoA + malonyl-[ACP] + H(+) = 4-methyl-3-oxopentanoyl-[ACP] + CO2 + CoA [RHEA:42268]
  3-methylbutanoyl-CoA + malonyl-[ACP] + H(+) = 5-methyl-3-oxohexanoyl-[ACP] + CO2 + CoA [RHEA:42272]
  (2S)-2-methylbutanoyl-CoA + malonyl-[ACP] + H(+) = (4S)-4-methyl-3-oxohexanoyl-[ACP] + CO2 + CoA [RHEA:42276]
Member: 3-oxoacyl-[acyl-carrier-protein] reductase (EC 1.1.1.100). Genes: Clos_0089 (A8MFM0), Clos_1455 (A8MHB2)
  a (3R)-hydroxyacyl-[ACP] + NADP(+) = a 3-oxoacyl-[ACP] + NADPH + H(+) [RHEA:17397]
Member: beta-ketoacyl-[acyl-carrier-protein] synthase I (EC 2.3.1.41); beta-ketoacyl-[acyl-carrier-protein] synthase II (EC 2.3.1.179). Genes: Clos_1457 (A8MHB4)
  a fatty acyl-[ACP] + malonyl-[ACP] + H(+) = a 3-oxoacyl-[ACP] + holo-[ACP] + CO2 [RHEA:22836]
  (9Z)-hexadecenoyl-[ACP] + malonyl-[ACP] + H(+) = 3-oxo-(11Z)-octadecenoyl-[ACP] + holo-[ACP] + CO2 [RHEA:55040]
Other members. Genes: acpP (Clos_1456, A8MHB3), acpP (Clos_2110, A8MIL4), Clos_0394 (A8MLN9)
